Carbohydrate-active enzymes of one genome, by CAZy family (locus or protein name [GenBank protein]).
Glycoside Hydrolases (GH) in 19 proteins; GlycosylTransferases (GT) in 20 proteins; Carbohydrate Esterases (CE) in 2 proteins; Auxiliary Activitys (AA) in 1 proteins; Carbohydrate-Binding Modules (CBM) in 5 proteins

GH3
  F3Y02_00295 [QHV79994.1]
  F3Y02_06435 [QHV80975.1]
GH18
  F3Y02_04110 [QHV80597.1]
  F3Y02_02845 [QHV80401.1]
  F3Y02_02045 (fragment) [QHV80272.1]
GH18+CBM5+CBM5
  F3Y02_01480 [QHV80176.1]
GH20
  F3Y02_08055 (fragment) [QHV81543.1]
  F3Y02_08050 (fragment) [QHV81239.1]
GH23
  F3Y02_06050 [QHV80912.1]
GH32
  F3Y02_03925 [QHV81526.1]
GH33
  F3Y02_06045 [QHV80911.1]
GH73
  F3Y02_07220 [QHV81104.1]
GH77
  F3Y02_06160 (MalQ) [QHV80931.1]
GH102
  F3Y02_09590 [QHV81487.1]
GHnc
  F3Y02_08620 [QHV81334.1]
  F3Y02_08885 [QHV81373.1]
GT2
  F3Y02_02330 [QHV80316.1]
  F3Y02_06735 [QHV81024.1]
  F3Y02_06840 [QHV81039.1]
  F3Y02_01925 [QHV80251.1]
  F3Y02_01030 [QHV80107.1]
  F3Y02_01025 [QHV80106.1]
GT4
  F3Y02_07275 [QHV81115.1]
  F3Y02_01055 [QHV80112.1]
  F3Y02_06690 [QHV81016.1]
  F3Y02_06710 [QHV81019.1]
  F3Y02_01020 [QHV80105.1]
  F3Y02_03755 (fragment) [QHV80541.1]
GT5
  F3Y02_06150 (GlgA) [QHV80929.1]
GT8
  F3Y02_07265 (fragment) [QHV81113.1]
GT19
  F3Y02_06420 (LpxB) [QHV80972.1]
GT28
  F3Y02_00935 (MurG) [QHV80093.1]
GT30
  F3Y02_06460 [QHV80979.1]
GT35
  F3Y02_06155 [QHV80930.1]
GT119
  F3Y02_01935 (FtsW) [QHV80253.1]
GT121
  F3Y02_07260 [QHV81112.1]
CE9
  F3Y02_07640 (NagA) [QHV81173.1]
CE11
  F3Y02_03355 [QHV80482.1]
AA10+CBM5
  F3Y02_00920 (fragment) [QHV80090.1]
CBM5+CBM5+GH18
  F3Y02_02040 [QHV80271.1]
CBM48+GH13
  F3Y02_06135 (GlgB) [QHV80926.1]
  F3Y02_06130 (PulA) [QHV80925.1]

Name of this entry: Francisella tularensis subsp. holarctica B-8365.